A KEGG organism pathway
Organism: Collimonas arenae (Prokaryotes > Bacteria > Betaproteobacteria > Collimonas)
Projected from a reference pathway through KEGG orthologs, so not all of it need apply to this organism.

[Genes]
- lapE (LT85_3991): Type I secretion system [K12340]
- LT85_0926: Type I secretion outer membrane protein [K12340]
- LT85_0497: Type III secretion outermembrane pore forming protein (YscC,MxiD,HrcC, InvG) [K03219]
- LT85_0492: Type III secretion bridge between inner and outermembrane lipoprotein (YscJ,HrcJ,EscJ, PscJ) [K03222]
- LT85_0513: Type III secretion inner membrane protein (YscR,SpaR,HrcR,EscR,homologous to flagellar export components) [K03226]
- LT85_0514: Type III secretion inner membrane protein (YscS,homologous to flagellar export components) [K03227]
- LT85_0515: Type III secretion inner membrane protein (YscT,HrcT,SpaR,EscT,EpaR1,homologous to flagellar export components) [K03228]
- flhB (LT85_0516): Flagellar biosynthesis protein FlhB [K03229]
- flhA (LT85_0507): Flagellar biosynthesis protein FlhA [K03230]
- fliI (LT85_0509): Flagellum-specific ATP synthase FliI [K03224; EC 7.4.2.8]
- LT85_0512: Type III secretion inner membrane protein (YscQ,homologous to flagellar export components) [K03225]
- LT85_3113: General secretion pathway protein D [K02453]
- LT85_2242: putative secretion system X protein GspD-like [K02453]
- LT85_4604: General secretion pathway protein D [K02453]
- LT85_4601: General secretion pathway protein C [K02452]
- LT85_2237: putative secretion system X protein GspF-like [K02455]
- LT85_4602: General secretion pathway protein F [K02455]
- LT85_2236: putative secretion system X protein GspG-like 3 [K02456]
- LT85_2243: putative secretion system X protein GspG-like [K02456]
- LT85_2244: putative secretion system X protein GspG-like 2 [K02456]
- LT85_4612: General secretion pathway protein G [K02456]
- LT85_4611: General secretion pathway protein H [K02457]
- LT85_4610: General secretion pathway protein I [K02458]
- LT85_4609: General secretion pathway protein J [K02459]
- LT85_4608: General secretion pathway protein K [K02460]
- LT85_4607: General secretion pathway protein L [K02461]
- LT85_4606: General secretion pathway protein M [K02462]
- LT85_2238: putative secretion system X protein GspE-like [K02454; EC 7.4.2.8]
- pilB (LT85_2040): Type II secretory pathway [K02454; EC 7.4.2.8]
- LT85_4603: General secretion pathway protein E [K02454; EC 7.4.2.8]
- LT85_0481: General secretion pathway protein E / Type II secretion cytoplasmic ATP binding protein (PulE, ATPase) [K02454; EC 7.4.2.8]
- secD (LT85_0844): Protein-export membrane protein SecD [K03072]
- secF (LT85_0845): Protein-export membrane protein SecF [K03074]
- secE (LT85_0379): Preprotein translocase subunit SecE [K03073]
- LT85_3149: Preprotein translocase subunit SecG [K03075]
- LT85_0416: Preprotein translocase secY subunit [K03076]
- LT85_0843: Preprotein translocase subunit YajC [K03210]
- yidC (LT85_5018): Inner membrane protein translocase component YidC [K03217]
- LT85_4479: Protein export cytoplasm protein SecA ATPase RNA helicase [K03070; EC 7.4.2.8]
- ftsY (LT85_0632): Signal recognition particle receptor protein FtsY [K03110]
- LT85_4615: Protein export cytoplasm chaperone protein (SecB, maintains protein to be exported in unfolded state) [K03071]
- LT85_4435: Signal recognition particle [K03106; EC 3.6.5.4]
- tatA (LT85_0581): Twin-arginine translocation protein TatA [K03116]
- tatB (LT85_0582): Twin-arginine translocation protein TatB [K03117]
- tatC (LT85_0583): Twin-arginine translocation protein TatC [K03118]
- LT85_p010: Peptidoglycan hydrolase VirB1, involved in T-DNA transfer [K03194]
- LT85_p022: hypothetical protein [K03197]
- LT85_p018: hypothetical protein [K03200]
- virB9 (LT85_p013): putative protein forming the bulk of type IV secretion complex that spans outer membrane and periplasm (VirB9) [K03204]
- virB6 (LT85_p015): Inner membrane protein of type IV secretion of T-DNA complex, VirB6 [K03201]
- LT85_p014: hypothetical protein [K03203]
- virB10 (LT85_p012): Inner membrane protein of type IV secretion of T-DNA complex, TonB-like, VirB10 [K03195]
- virB4 (LT85_p020): ATPase required for both assembly of type IV secretion complex and secretion of T-DNA complex, VirB4 [K03199; EC 7.4.2.8]
- virB11 (LT85_p011): ATPase required for both assembly of type IV secretion complex and secretion of T-DNA complex, VirB11 [K03196; EC 7.4.2.8]
- LT85_1894: putative vgr-related protein [K11904]
- vgrG (LT85_3874): VgrG protein [K11904]
- LT85_2920: putative vgr-related protein [K11904]
- vgrG (LT85_0736): VgrG protein [K11904]
- vgrG (LT85_1392): VgrG protein [K11904]
- vgrG (LT85_2315): VgrG protein [K11904]
- vgrG (LT85_2323): VgrG protein [K11904]
- vgrG (LT85_3560): VgrG protein [K11904]
- vgrG (LT85_3931): VgrG protein [K11904]
- vgrG (LT85_4099): VgrG protein [K11904]
- LT85_2921: Putative cytoplasmic protein USSDB7A [K11903]
- LT85_1744: Putative cytoplasmic protein USSDB7A [K11903]
- impD (LT85_2317): Uncharacterized protein ImpD [K11903]
- LT85_3551: Putative cytoplasmic protein USSDB7A [K11903]
- LT85_2336: putative lipoprotein [K11906]
- LT85_3547: Type VI secretion lipoprotein/VasD [K11906]
- LT85_2332: IcmF-related protein [K11891]
- LT85_3565: IcmF-related protein [K11891]
- LT85_2319: putative membrane protein [K11892]
- LT85_3545: putative transmembrane protein [K11892]
- clpB (LT85_2311): ClpB protein [K11907]
- clpB (LT85_3555): ClpB protein [K11907]

The pathway described above: Bacterial secretion system - Collimonas arenae
KEGG pathway care03070
Class: Environmental Information Processing > Membrane transport
